Galactose metabolism in Pseudomonas xionganensis

Class: Carbohydrate metabolism. Proteins placed by automatic annotation (unreviewed entries).

Member: UDP-glucose 4-epimerase (EC 5.1.3.2). Genes: galE (GJV18_12205, A0A6I4KTW4)
  UDP-alpha-D-glucose = UDP-alpha-D-galactose [RHEA:22168]
